One subsystem of Gut microbiome atlas model msp_0615, a genome-scale metabolic model of unclassified Oscillospiraceae (metagenomic species pangenome msp_0615): 3 reactions.
The model file names no subsystems; reactions are grouped by the subsystem or pathway that their identifiers have in BiGG, VMH, KEGG or MetaCyc, so a group may be only a fragment of its pathway.

1. L-Phenylalanine:2-oxoglutarate aminotransferase, EC 2.6.1.1, 2.6.1.1, 2.6.1.9, 2.6.1.5, 2.6.1.57, 2.6.1.58, 2.6.1.9
   2-Oxoglutarate + L-Phenylalanine ⇌ L-Glutamate + Phenylpyruvate  (cytosol)

2. Phenylglyoxylate:NAD+ oxidoreductase, EC 1.2.1.58
   NAD + CoA + Benzoylformate → NADH + CO2 + Benzoyl-CoA  (cytosol)

3. (S)-3-hydroxyacyl-CoA:NAD+ oxidoreductase, EC 1.1.1.35
   NADH + H+ + 3-Oxoadipyl-CoA → NAD + (3S)-3-Hydroxyadipyl-CoA  (cytosol)

Subsystem: Phenylalanine metabolism